A KEGG organism pathway
Organism: Cupriavidus pinatubonensis JMP134 (Prokaryotes > Bacteria > Betaproteobacteria > Cupriavidus)
Derived from the reference map by orthology, which does not show that the pathway is active here.

## Genes
* Reut_A1111: DNA mismatch repair protein MutS [K03555]
* Reut_A2769: DNA mismatch repair protein MutL [K03572]
* Reut_A0283: UvrD/REP helicase [K03657; EC 5.6.2.4]
* Reut_A0864: ATP-dependent DNA helicase UvrD [K03657; EC 5.6.2.4]
* Reut_A0596: Exodeoxyribonuclease VII large subunit [K03601; EC 3.1.11.6]
* Reut_A0880: Exodeoxyribonuclease VII small subunit [K03602; EC 3.1.11.6]
* Reut_A1074: exonuclease RecJ [K07462; EC 3.1.-.-]
* Reut_A0369: single-strand binding protein [K03111]
* Reut_D6500: Single-strand binding protein [K03111]
* Reut_A2534: DNA polymerase III, alpha subunit [K02337; EC 2.7.7.7]
* Reut_A0002: DNA polymerase III, beta subunit [K02338; EC 2.7.7.7]
* Reut_A2112: DNA polymerase III, gamma subunit / DNA polymerase III, tau subunit [K02343; EC 2.7.7.7]
* Reut_A2832: DNA polymerase III, delta subunit [K02340; EC 2.7.7.7]
* Reut_A1435: DNA polymerase III, delta prime subunit [K02341; EC 2.7.7.7]
* Reut_A2190: DNA polymerase III, epsilon subunit [K02342; EC 2.7.7.7]
* Reut_B3616: DNA polymerase III, epsilon subunit [K02342; EC 2.7.7.7]
* Reut_A2682: DNA polymerase III chi subunit, HolC [K02339; EC 2.7.7.7]
* Reut_A1886: NAD-dependent DNA ligase [K01972; EC 6.5.1.2]
* Reut_D6518: phage DNA methylase [K06223; EC 2.1.1.72]

Name of this pathway: Mismatch repair - Cupriavidus pinatubonensis JMP134
KEGG pathway reu03430
Class: Genetic Information Processing > Replication and repair

DNA mismatch repair (MMR) is a highly conserved biological pathway that plays a key role in maintaining genomic stability. MMR corrects DNA mismatches generated during DNA replication, thereby preventing mutations from becoming permanent in dividing cells. MMR also suppresses homologous recombination and was recently shown to play a role in DNA damage signaling. Defects in MMR are associated with genome-wide instability, predisposition to certain types of cancer including HNPCC, resistance to certain chemotherapeutic agents, and abnormalities in meiosis and sterility in mammalian systems. The Escherichia coli MMR pathway has been extensively studied and is well characterized. In E. coli, the mismatch-activated MutS-MutL-ATP complex licenses MutH to incise the nearest unmethylated GATC sequence. UvrD and an exonuclease generate a gap. This gap is filled by pol III and DNA ligase. The GATC sites are then methylated by Dam. Several human MMR proteins have been identified based on their homology to E. coli MMR proteins. These include human homologs of MutS and MutL. Although E. coli MutS and MutL proteins are homodimers, human MutS and MutL homologs are heterodimers. The role of hemimethylated dGATC sites as a signal for strand discrimination is not conserved from E. coli to human. Human MMR is presumed to be nick-directed in vivo, and is thought to discriminate daughter and template strands using a strand-specific nick.
